# Protein processing in endoplasmic reticulum - Acropora digitifera (stony coral)
KEGG pathway adf04141
Organism: Acropora digitifera (stony coral) (Eukaryotes > Animals > other Eumetazoa > Cnidarians)
Projected from a reference pathway through KEGG orthologs, so not all of it need apply to this organism.
Class: Genetic Information Processing > Folding, sorting and degradation

The endoplasmic reticulum (ER) is a subcellular organelle where proteins are folded with the help of lumenal chaperones. Newly synthesized peptides enter the ER via the sec61 pore and are glycosylated. Correctly folded proteins are packaged into transport vesicles that shuttle them to the Golgi complex. Misfolded proteins are retained within the ER lumen in complex with molecular chaperones. Proteins that are terminally misfolded bind to BiP and are directed toward degradation through the proteasome in a process called ER-associated degradation (ERAD). Accumulation of misfolded proteins in the ER causes ER stress and activates a signaling pathway called the unfolded protein response (UPR). In certain severe situations, however, the protective mechanisms activated by the UPR are not sufficient to restore normal ER function and cells die by apoptosis.

Interactions and regulation (reference wiring, genes placed by orthology):
* Key: -> activation, -| inhibition, => induced expression, =| repressed expression, --- binding, -+- dissociation, ..> indirect effect, -/- lost interaction, ... state change.
* 107333450 [SEC13]/107358708 [SEC31] --- 107356876 [SEC23]/107337397 [SEC24]/107337399 [SEC24]; 107330060 [SAR1]/107335096 [SAR1]
* 107334202 [PREB] -> 107330060 [SAR1]/107335096 [SAR1]
* 107347884 [ERO1LB] -> 107330730 [PDIA1] group (107330730 [PDIA1], 107329840 [PDIA6], 107331559 [PDIA6], 107331912 [PDIA6], 107336852 [PDIA6], 107342814 [ERP29], 107350145 [TXNDC5])
* 107350237 [BCAP31] --- the complex of 107343018 [SSR1] group (107343018 [SSR1], 107334188 [SSR2], 107335725 [SSR3], 107339659 [SSR4]) + 107337419 [SEC61A]/107331102 [SEC61B]
* 107335464 [UBXN1_4] group (107335464 [UBXN1_4], 107345256 [UBXN1_4], 107358758 [UBXN6], 107340313 [NSFL1C]) --- 107353095 [VCP]
* 107329655 [ERN1]/107358059 [ERN1] -> 107329899 [TRAF2] group (107329899 [TRAF2], 107346321 [TRAF2], 107346324 [TRAF2], 107350626 [TRAF2]); 107342737 [XBP1]
* 107332902 [MAP2K7] -> 107341807 [JNK]
* 107334727 [BCL2] -| 107346175 [BAX]/107336689 [BAK]

Genes:
* 107337419: protein transport protein Sec61 subunit alpha isoform 2-like [K10956]
* 107331102: protein transport protein Sec61 subunit beta-like [K09481]
* 107346470: translocation protein SEC62-like [K12275]
* 107338395: translocation protein SEC63 homolog [K09540]
* 107358317: translocation protein SEC63 homolog [K09540]
* 107332734: dolichyl-diphosphooligosaccharide--protein glycosyltransferase subunit 1-like [K12666]
* 107336777: dolichyl-diphosphooligosaccharide--protein glycosyltransferase subunit 2-like [K12667]
* 107357506: dolichyl-diphosphooligosaccharide--protein glycosyltransferase 48 kDa subunit-like [K12670]
* 107336892: dolichyl-diphosphooligosaccharide--protein glycosyltransferase subunit STT3A [K07151; EC 2.4.99.18]
* 107351495: dolichyl-diphosphooligosaccharide--protein glycosyltransferase subunit STT3B-like [K07151; EC 2.4.99.18]
* 107358565: dolichyl-diphosphooligosaccharide--protein glycosyltransferase subunit STT3A-like [K07151; EC 2.4.99.18]
* 107340177: tumor suppressor candidate 3-like [K19478]
* 107348061: tumor suppressor candidate 3-like [K19478]
* 107348062: tumor suppressor candidate 3-like [K19478]
* 107353174: transmembrane protein 258 [K26502]
* 107333676: keratinocyte-associated protein 2-like [K28202]
* 107327751: mannosyl-oligosaccharide glucosidase-like [K01228; EC 3.2.1.106]
* 107353008: ribosome-binding protein 1-like [K14000]
* 107343535: hypoxia up-regulated protein 1-like [K09486]
* 107342073: 78 kDa glucose-regulated protein-like [K09490; EC 5.6.1.10]
* 107347913: dnaJ homolog subfamily B member 11-like [K09517]
* 107357227: dnaJ homolog subfamily C member 1-like [K09521]
* 107327939: dnaJ homolog subfamily C member 3-like [K09523]
* 107331046: dnaJ homolog subfamily C member 10-like [K09530; EC 1.8.4.-]
* 107340942: endoplasmin-like [K09487]
* 107329091: neutral alpha-glucosidase AB-like [K05546; EC 3.2.1.207]
* 107351988: neutral alpha-glucosidase AB-like [K05546; EC 3.2.1.207]
* 107351954: calnexin-like [K08054]
* 107334277: protein disulfide-isomerase A3-like [K08056; EC 5.3.4.1]
* 107335183: calreticulin-like [K08057]
* 107355569: mannosyl-oligosaccharide 1,2-alpha-mannosidase IA-like [K01230; EC 3.2.1.113]
* 107335017: endoplasmic reticulum mannosyl-oligosaccharide 1,2-alpha-mannosidase-like [K23741; EC 3.2.1.209]
* 107353455: vesicular integral-membrane protein VIP36-like [K10082]
* 107347288: protein ERGIC-53-like [K10080]
* 107334202: prolactin regulatory element-binding protein-like [K14003]
* 107330060: GTP-binding protein SAR1-like [K07953; EC 3.6.5.-]
* 107335096: GTP-binding protein SAR1-like [K07953; EC 3.6.5.-]
* 107333450: protein SEC13 homolog [K14004]
* 107358708: protein transport protein Sec31A-like [K14005]
* 107356876: protein transport protein Sec23A-like [K14006]
* 107337397: protein transport protein Sec24C-like [K14007]
* 107337399: protein transport protein Sec24A-like [K14007]
* 107329082: UDP-glucose:glycoprotein glucosyltransferase 1-like [K11718; EC 2.4.1.-]
* 107346500: UDP-glucose:glycoprotein glucosyltransferase 1-like [K11718; EC 2.4.1.-]
* 107346501: UDP-glucose:glycoprotein glucosyltransferase 1-like [K11718; EC 2.4.1.-]
* 107331067: ER degradation-enhancing alpha-mannosidase-like protein 1 [K10084]
* 107354359: ER degradation-enhancing alpha-mannosidase-like protein 1 [K10084]
* 107355070: ER degradation-enhancing alpha-mannosidase-like protein 3 [K10086]
* 107330730: protein disulfide-isomerase 2-like [K09580; EC 5.3.4.1]
* 107329840: protein disulfide-isomerase like 2-1-like [K09584; EC 5.3.4.1]
* 107331559: protein disulfide isomerase-like 2-2 [K09584; EC 5.3.4.1]
* 107331912: probable protein disulfide-isomerase A6 [K09584; EC 5.3.4.1]
* 107336852: protein disulfide-isomerase A6-like [K09584; EC 5.3.4.1]
* 107342814: endoplasmic reticulum resident protein 29-like [K09586]
* 107350145: thioredoxin domain-containing protein 5-like [K13984; EC 5.3.4.1]
* 107347884: ERO1-like protein beta [K10976; EC 1.8.4.-]
* 107350186: protein OS-9-like [K10088]
* 107343018: translocon-associated protein subunit alpha-like [K13249]
* 107334188: translocon-associated protein subunit beta-like [K13250]
* 107335725: translocon-associated protein subunit gamma-like [K13251]
* 107339659: translocon-associated protein subunit delta-like [K04571]
* 107350237: B-cell receptor-associated protein 31-like [K14009]
* 107354286: translocating chain-associated membrane protein 1-like [K14010]
* 107334444: derlin-1-like [K11519]
* 107341536: derlin-2-like [K13989]
* 107335464: UBX domain-containing protein 4-like [K24348]
* 107345256: UBX domain-containing protein 1-like [K24348]
* 107358758: UBX domain-containing protein 6-like [K14011]
* 107340313: NSFL1 cofactor p47-like [K14012]
* 107353095: transitional endoplasmic reticulum ATPase-like [K13525]
* 107350247: ubiquitin fusion degradation protein 1 homolog [K14016]
* 107327405: heat shock 70 kDa protein-like [K03283]
* 107327872: heat shock 70 kDa protein-like [K03283]
* 107328733: heat shock 70 kDa protein 1-like [K03283]
* 107333345: heat shock cognate 71 kDa protein-like [K03283]
* 107333658: heat shock cognate 71 kDa protein-like [K03283]
* 107333660: heat shock cognate 71 kDa protein-like [K03283]
* 107333661: heat shock cognate 71 kDa protein-like [K03283]
* 107333665: heat shock cognate 71 kDa protein-like [K03283]
* 107346114: dnaJ homolog subfamily A member 1-like [K09502]
* 107348989: dnaJ homolog subfamily A member 2-like [K09503]
* 107335618: dnaJ homolog subfamily B member 1-like [K09507]
* 107333798: dnaJ homolog subfamily C member 5-like [K09525]
* 107342603: heat shock protein HSP 90-alpha-like [K04079]
* 107337403: 97 kDa heat shock protein-like [K09485]
* 107337405: 97 kDa heat shock protein-like [K09485]
* 107354567: BAG family molecular chaperone regulator 1-like [K09555]
* 107345137: hsp70-binding protein 1-like [K09562]
* 107346285: heat shock protein beta-2-like [K09542]
* 107327614: ubiquitin thioesterase OTU1-like [K13719; EC 3.1.2.-]
* 107355602: ubiquitin thioesterase OTU1-like [K13719; EC 3.1.2.-]
* 107344035: phospholipase A-2-activating protein-like [K14018]
* 107335160: UV excision repair protein RAD23 homolog A-like [K10839]
* 107351505: ubiquilin-1-like [K04523]
* 107350428: peptide-N(4)-(N-acetyl-beta-glucosaminyl)asparagine amidase-like [K01456; EC 3.5.1.52]
* 107350447: peptide-N(4)-(N-acetyl-beta-glucosaminyl)asparagine amidase-like [K01456; EC 3.5.1.52]
* 107355011: ataxin-3-like [K11863; EC 3.4.22.-]
* 107356180: ubiquitin conjugation factor E4 B-like [K10597; EC 2.3.2.27]
* 107335867: eukaryotic translation initiation factor 2 subunit 1-like [K03237]
* 107334727: apoptosis regulator Bcl-2-like [K02161]
* 107331321: uncharacterized LOC107331321 [K09054]
* 107334656: membrane-bound transcription factor site-1 protease-like [K08653; EC 3.4.21.112]
* 107356457: membrane-bound transcription factor site-1 protease-like [K08653; EC 3.4.21.112]
* 107339251: membrane-bound transcription factor site-2 protease-like [K07765; EC 3.4.24.85]
* 107342737: X-box-binding protein 1-like [K09027]
* 107329655: serine/threonine-protein kinase/endoribonuclease IRE1-like [K08852; EC 2.7.11.1, 3.1.26.-]
* 107358059: uncharacterized LOC107358059 [K08852; EC 2.7.11.1, 3.1.26.-]
* 107329899: TNF receptor-associated factor 2-like [K03173; EC 2.3.2.27]
* 107346321: TNF receptor-associated factor 3-like [K03173; EC 2.3.2.27]
* 107346324: TNF receptor-associated factor 2-like [K03173; EC 2.3.2.27]
* 107350626: TNF receptor-associated factor 2-like [K03173; EC 2.3.2.27]
* 107332902: dual specificity mitogen-activated protein kinase kinase 7-like [K04431; EC 2.7.12.2]
* 107341807: stress-activated protein kinase JNK-like [K04440; EC 2.7.11.24]
* 107346175: apoptosis regulator BAX-like [K02159]
* 107336689: bcl-2 homologous antagonist/killer-like [K14021]
* 107355003: E3 ubiquitin-protein ligase MARCH6-like [K10661; EC 2.3.2.27]
* 107338424: ubiquitin-conjugating enzyme E2 J1-like [K10578; EC 2.3.2.23]
* 107343621: ubiquitin-conjugating enzyme E2 J2-like [K04554; EC 2.3.2.23]
* 107339694: ubiquitin-conjugating enzyme E2 G1-like [K10575; EC 2.3.2.23]
* 107349416: ubiquitin-conjugating enzyme E2 G2-like [K04555; EC 2.3.2.23]
* 107354898: E3 ubiquitin-protein ligase synoviolin-like [K10601; EC 2.3.2.27]
* 107351104: selenoprotein S-like [K14025]
* 107352469: protein sel-1 homolog 1-like [K14026]
* 107345732: E3 ubiquitin-protein ligase AMFR-like [K10636; EC 2.3.2.36]
* 107354974: STIP1 homology and U box-containing protein 1-like [K09561; EC 2.3.2.27]
* 107357338: ubiquitin-conjugating enzyme E2-17 kDa [K06689; EC 2.3.2.23]
* 107339248: E3 ubiquitin-protein ligase parkin-like [K04556; EC 2.3.2.31]
* 107349974: RING-box protein 1 [K03868; EC 2.3.2.32]
* 107336444: cullin-1-like [K03347]
* 107328649: S-phase kinase-associated protein 1 [K03094]
* 107329145: S-phase kinase-associated protein 1-like [K03094]
* 107340886: S-phase kinase-associated protein 1-like [K03094]

Compounds on the reference map, across all species:
Calcium cation; (Glc)3 (GlcNAc)2 (Man)9 (Asn)1; (Glc)1 (GlcNAc)2 (Man)9 (Asn)1; (GlcNAc)2 (Man)9 (Asn)1; (GlcNAc)2 (Man)5 (Asn)1; (GlcNAc)2 (Man)8 (Asn)1

Related pathways:
* N-Glycan biosynthesis; Proteasome; Protein export
